Drug metabolism - cytochrome P450 in Lederbergia wuyishanensis
Subsystem of 1347903.3 (emmamglass/ProbioticsAndWomensHealth), a genome-scale metabolic model of Lederbergia wuyishanensis. It holds 5 reactions and 8 genes.
The model file names no subsystems; reactions are grouped by the subsystem or pathway that their identifiers have in BiGG, VMH, KEGG or MetaCyc, so a group may be only a fragment of its pathway.
Gene identifiers with a prefix, such as bon:A361_05180, appear to be sequence matches in KEGG and can belong to other species.

1. 2-phenyl-1,3-propanediol monocarbamate:NAD+ oxidoreductase (rxn11834_c), EC 1.1.1.1
   2-Phenyl-1,3-propanediol monocarbamate + NAD <=> 3-Carbamoyl-2-phenylpropionaldehyde + NADH + H+  (cytosol)
   Genes: bon:A361_05180 or bthv:CQJ30_01115 or btk:BT9727_0165 or rpc:RPC_2974

2. 4-hydroxy-5-phenyltetrahydro-1,3-oxazin-2-one:NAD+ oxidoreductase (rxn11838_c), EC 1.1.1.1
   4-Hydroxy-5-phenyltetrahydro-1,3-oxazin-2-one + NAD => 5-Phenyl-1,3-oxazinane-2,4-dione + NADH + H+  (cytosol)
   Genes: bon:A361_05180 or bthv:CQJ30_01115 or btk:BT9727_0165 or rpc:RPC_2974

3. alcophosphamide:NAD+ oxidoreductase (rxn11809_c), EC 1.1.1.1
   Aldophosphamide + NADH + H+ <=> Alcophosphamide + NAD  (cytosol)
   Genes: bon:A361_05180 or bthv:CQJ30_01115 or btk:BT9727_0165 or rpc:RPC_2974

4. 4-Glutathionyl Cyclophosphamide Hydrolase (rxn11808_c), EC 2.5.1.18
   GSH + Aldophosphamide <=> 4-Glutathionyl cyclophosphamide + H2O  (cytosol)
   Genes: bbt:BBta_6889 or bpyr:ABD05_02820 or sar:SAR0971

5. tamoxifen,NADPH:oxygen oxidoreductase (N-oxide-forming) (rxn11794_c), EC 1.14.13.8
   Tamoxifen + NADPH + O2 <=> Tamoxifen N-oxide + H2O + NADP  (cytosol)
   Genes: kit:CFP65_0598